Organism: Thermonema lapsum. Proteins placed by automatic annotation (unreviewed entries).

Sub-pathway: (S)-dihydroorotate from bicarbonate
Step 1 of 3: carbamoyl-phosphate synthase (glutamine-hydrolyzing) (EC 6.3.5.5); glutaminase (EC 3.5.1.2). Genes: carA (FHS56_002118, A0A846MSQ4)
  hydrogencarbonate + L-glutamine + 2 ATP + H2O = carbamoyl phosphate + L-glutamate + 2 ADP + phosphate + 2 H(+) [RHEA:18633]
  L-glutamine + H2O = L-glutamate + NH4(+) [RHEA:15889]
Step 2 of 3: aspartate carbamoyltransferase (EC 2.1.3.2). Genes: pyrB (FHS56_000933, A0A846MQ87)
  carbamoyl phosphate + L-aspartate = N-carbamoyl-L-aspartate + phosphate + H(+) [RHEA:20013]

Sub-pathway: orotate from (S)-dihydroorotate (quinone route)
Step 1 of 1: dihydroorotate dehydrogenase (quinone) (EC 1.3.5.2). Genes: pyrD (FHS56_001395, A0A846MR87)
  (S)-dihydroorotate + a quinone = orotate + a quinol [RHEA:30187]

Sub-pathway: UMP from orotate
Step 1 of 2: orotate phosphoribosyltransferase (EC 2.4.2.10). Genes: pyrE (FHS56_000523, A0A846MNX4)
  orotidine 5'-phosphate + diphosphate = orotate + 5-phospho-alpha-D-ribose 1-diphosphate [RHEA:10380]
Step 2 of 2: orotidine-5'-phosphate decarboxylase (EC 4.1.1.23). Genes: pyrF (FHS56_000270, A0A846MMR6)
  orotidine 5'-phosphate + H(+) = UMP + CO2 [RHEA:11596]

Pathway: UMP biosynthesis via de novo pathway (pyrimidine metabolism) in Thermonema lapsum.
